Organism: [Anoxybacillus] calidus. Proteins placed by automatic annotation (unreviewed entries).

Member: glycine hydroxymethyltransferase (EC 2.1.2.1). Genes: glyA (HNQ85_001450, A0A7W0BV58)
  (6R)-5,10-methylene-5,6,7,8-tetrahydrofolate + glycine + H2O = (6S)-5,6,7,8-tetrahydrofolate + L-serine [RHEA:15481]
Member: formate--tetrahydrofolate ligase (EC 6.3.4.3). Genes: fhs (HNQ85_002671, A0A7V9Z1G7)
  (6S)-5,6,7,8-tetrahydrofolate + formate + ATP = (6R)-10-formyltetrahydrofolate + ADP + phosphate [RHEA:20221]
Member: methenyltetrahydrofolate cyclohydrolase (EC 3.5.4.9); methylenetetrahydrofolate dehydrogenase (NADP(+)) (EC 1.5.1.5). Genes: folD (HNQ85_000207, A0A7W0BVG4)
  (6R)-5,10-methenyltetrahydrofolate + H2O = (6R)-10-formyltetrahydrofolate + H(+) [RHEA:23700]
  (6R)-5,10-methylene-5,6,7,8-tetrahydrofolate + NADP(+) = (6R)-5,10-methenyltetrahydrofolate + NADPH [RHEA:22812]
Other members. Genes: HNQ85_002364 (A0A7V9Z0Z2)

Pathway: tetrahydrofolate interconversion (one-carbon metabolism) in [Anoxybacillus] calidus.
